Organism: Lotus japonicus
Source: MapMan bin assignment (PLAZA 5.0)

Genes assigned to this bin (2):
- Lj3g0002888
- Lj5g0003250

MapMan bin: Protein biosynthesis > ribosome biogenesis > small ribosomal subunit (SSU) > SSU proteome > component RPS17
Identifier: 17.1.3.1.19
Parent bin: Protein biosynthesis > ribosome biogenesis > small ribosomal subunit (SSU) > SSU proteome
